Organism: Bifidobacterium moukalabense DSM 27321. Proteins placed by automatic annotation (unreviewed entries).

Sub-pathway: L-homoserine from L-aspartate
Step 1 of 3: aspartate kinase (EC 2.7.2.4). Genes: BMOU_1517 (W4N6D8), BMOU_1518 (W4N6M4)
  L-aspartate + ATP = 4-phospho-L-aspartate + ADP [RHEA:23776]
Step 3 of 3: homoserine dehydrogenase (EC 1.1.1.3). Genes: BMOU_0429 (W4NBD8)
  L-homoserine + NAD(+) = L-aspartate 4-semialdehyde + NADH + H(+) [RHEA:15757]
  L-homoserine + NADP(+) = L-aspartate 4-semialdehyde + NADPH + H(+) [RHEA:15761]

Sub-pathway: L-methionine from L-homocysteine (MetE route)
Step 1 of 1: 5-methyltetrahydropteroyltriglutamate--homocysteine S-methyltransferase (EC 2.1.1.14). Genes: metE (BMOU_0993, W4NAK1)
  5-methyltetrahydropteroyltri-L-glutamate + L-homocysteine = tetrahydropteroyltri-L-glutamate + L-methionine [RHEA:21196]

Sub-pathway: O-acetyl-L-homoserine from L-homoserine
Step 1 of 1: homoserine O-acetyltransferase (EC 2.3.1.31). Genes: metAA (BMOU_0409, W4NBC3)
  L-homoserine + acetyl-CoA = O-acetyl-L-homoserine + CoA [RHEA:13701]

Pathway: L-methionine biosynthesis via de novo pathway (amino-acid biosynthesis) in Bifidobacterium moukalabense DSM 27321.
